Organism: Fragaria vesca
Source: MapMan bin assignment (PLAZA 5.0)

Glutamate-glyoxylate transaminase (1):
FvH4_4g25450

Serine-glyoxylate transaminase (1):
FvH4_3g28090

MapMan bin: Photosynthesis > photorespiration > aminotransferase activities
Identifier: 1.3.3
Parent bin: Photosynthesis > photorespiration
Child terms with annotated genes: Photosynthesis > photorespiration > aminotransferase activities > glutamate-glyoxylate transaminase (1); Photosynthesis > photorespiration > aminotransferase activities > serine-glyoxylate transaminase (1)
